Arginine and proline metabolism in Bartonella rattaustraliani AUST NH4
Subsystem of EMBL GEMs Bartonella rattaustraliani AUST NH4, a genome-scale metabolic model of Bartonella rattaustraliani AUST NH4. It holds 12 reactions and 12 genes.
The model file names no subsystems; reactions are grouped by the subsystem or pathway that their identifiers have in BiGG, VMH, KEGG or MetaCyc, so a group may be only a fragment of its pathway.

reaction | equation | compartment | EC | gene rule | PMID
4-aminobutyrate transaminase | 4-Aminobutanoate + 2-Oxoglutarate -> L-Glutamate + Succinic semialdehyde | cytosol | 2.6.1.19 | - | -
N-acetylglutamate synthase | Acetyl-CoA + L-Glutamate -> N-Acetyl-L-glutamate + CoA + H+ | cytosol | 2.3.1.1 | WP_019222186.1 | -
Acetylglutamate kinase | N-Acetyl-L-glutamate + ATP -> N-Acetyl-L-glutamyl 5-phosphate + ADP | cytosol | 2.7.2.8 | WP_019223135.1 | -
N-acetyl-g-glutamyl-phosphate reductase | N-Acetyl-L-glutamate 5-semialdehyde + NADP+ + Phosphate <-> N-Acetyl-L-glutamyl 5-phosphate + H+ + NADPH | cytosol | 1.2.1.38 | WP_019222601.1 | -
Acetylornithine transaminase | N2-Acetyl-L-ornithine + 2-Oxoglutarate <-> N-Acetyl-L-glutamate 5-semialdehyde + L-Glutamate | cytosol | 2.6.1.11 | WP_019223181.1 | -
Glutamate 5-kinase | ATP + L-Glutamate -> ADP + L-Glutamate 5-phosphate | cytosol | 2.7.2.11 | WP_026088062.1 | -
Glutamate-5-semialdehyde dehydrogenase | L-Glutamate 5-phosphate + H+ + NADPH -> L-Glutamate 5-semialdehyde + NADP+ + Phosphate | cytosol | 1.2.1.41 | WP_026088063.1 | -
Succinate-semialdehyde dehydrogenase (NADP) | H2O + NADP+ + Succinic semialdehyde -> 2 H+ + NADPH + Succinate | cytosol | 1.2.1.79 | WP_019223391.1 | -
Acetylornithine deacetylase | N2-Acetyl-L-ornithine + H2O -> Acetate + Ornithine | cytosol | 3.5.1.16 | - | -
Ornithine Decarboxylase | H+ + Ornithine -> CO2 + Putrescine | cytosol | 4.1.1.17 | WP_019223928.1 | -
Aminopeptidase (pro-gly) | H2O + L-Prolinylglycine -> Glycine + L-Proline | cytosol | - | WP_019222201.1 or WP_019223731.1 | -
Carbamoyl-phosphate synthase (glutamine-hydrolysing) | 2 ATP + L-Glutamine + H2O + Bicarbonate -> 2 ADP + Carbamoyl phosphate + L-Glutamate + 2 H+ + Phosphate | cytosol | 6.3.5.5 | WP_019222383.1 or WP_019222384.1 or (WP_019222383.1 and WP_019222384.1) | -

Genes: WP_019223135.1, WP_019222186.1, WP_019223181.1, WP_019222601.1, WP_019222201.1, WP_019223731.1, WP_019222383.1, WP_019222384.1, WP_026088063.1, WP_026088062.1, WP_019223928.1, WP_019223391.1